Organism: Micromonospora marina. Proteins placed by automatic annotation (unreviewed entries).

Sub-pathway: 2-oxobutanoate from pyruvate
Step 1 of 3: (R)-citramalate synthase (EC 2.3.3.21). Genes: GA0070215_112101 (A0A1C4YRK7)
  pyruvate + acetyl-CoA + H2O = (3R)-citramalate + CoA + H(+) [RHEA:19045]

Sub-pathway: L-isoleucine from 2-oxobutanoate
Step 1 of 4: acetolactate synthase (EC 2.2.1.6). Genes: GA0070215_112112 (A0A1C4YRS6), GA0070215_112113 (A0A1C4YRS9)
  2 pyruvate + H(+) = (2S)-2-acetolactate + CO2 [RHEA:25249]
Step 2 of 4: ketol-acid reductoisomerase (NADP(+)) (EC 1.1.1.86); ketol-acid reductoisomerase [NAD(P)(+)] (EC 1.1.1.383). Genes: ilvC (GA0070215_112111, A0A1C4YS01)
  (2R)-2,3-dihydroxy-3-methylbutanoate + NADP(+) = (2S)-2-acetolactate + NADPH + H(+) [RHEA:22068]
  (2R,3R)-2,3-dihydroxy-3-methylpentanoate + NADP(+) = (S)-2-ethyl-2-hydroxy-3-oxobutanoate + NADPH + H(+) [RHEA:13493]
Step 3 of 4: dihydroxy-acid dehydratase (EC 4.2.1.9). Genes: ilvD (GA0070215_112115, A0A1C4YS59)
  (2R)-2,3-dihydroxy-3-methylbutanoate = 3-methyl-2-oxobutanoate + H2O [RHEA:24809]
  (2R,3R)-2,3-dihydroxy-3-methylpentanoate = (S)-3-methyl-2-oxopentanoate + H2O [RHEA:27694]
Step 4 of 4: branched-chain-amino-acid transaminase (EC 2.6.1.42). Genes: GA0070215_112106 (A0A1C4YRT5)
  L-leucine + 2-oxoglutarate = 4-methyl-2-oxopentanoate + L-glutamate [RHEA:18321]
  L-valine + 2-oxoglutarate = 3-methyl-2-oxobutanoate + L-glutamate [RHEA:24813]
  L-isoleucine + 2-oxoglutarate = (S)-3-methyl-2-oxopentanoate + L-glutamate [RHEA:24801]

Pathway: L-isoleucine biosynthesis (amino-acid biosynthesis) in Micromonospora marina.
